MapMan bin: RNA biosynthesis > RNA polymerase III-dependent transcription > TFIIIc transcription factor complex
Species: Triticum turgidum
Database: MapMan bin assignment (PLAZA 5.0)
Identifier: 15.4.4
Parent bin: RNA biosynthesis > RNA polymerase III-dependent transcription
Child terms with annotated genes: RNA biosynthesis > RNA polymerase III-dependent transcription > TFIIIc transcription factor complex > component TFC1/Tau95 (2); RNA biosynthesis > RNA polymerase III-dependent transcription > TFIIIc transcription factor complex > component TFC2/YY1 (4); RNA biosynthesis > RNA polymerase III-dependent transcription > TFIIIc transcription factor complex > promotor-binding component TFC3 (5); RNA biosynthesis > RNA polymerase III-dependent transcription > TFIIIc transcription factor complex > component TFC4/Tau131 (2); RNA biosynthesis > RNA polymerase III-dependent transcription > TFIIIc transcription factor complex > component TFC7/Tau55 (3)

RNA biosynthesis > RNA polymerase III-dependent transcription > TFIIIc transcription factor complex > component TFC1/Tau95 (2):
TRITD1Av1G217180, TRITD1Bv1G204330

RNA biosynthesis > RNA polymerase III-dependent transcription > TFIIIc transcription factor complex > component TFC2/YY1 (4):
TRITD1Bv1G004170, TRITD6Bv1G110950, TRITD1Av1G004260, TRITD6Av1G114300

RNA biosynthesis > RNA polymerase III-dependent transcription > TFIIIc transcription factor complex > promotor-binding component TFC3 (5):
TRITD1Av1G224640, TRITD1Bv1G222260, TRITD6Av1G140220, TRITD6Av1G150600, TRITD6Bv1G136190

RNA biosynthesis > RNA polymerase III-dependent transcription > TFIIIc transcription factor complex > component TFC4/Tau131 (2):
TRITD5Av1G202150, TRITD5Bv1G197240

RNA biosynthesis > RNA polymerase III-dependent transcription > TFIIIc transcription factor complex > component TFC7/Tau55 (3):
TRITD2Av1G222180, TRITD2Bv1G184310, TRITD3Bv1G255160
